Organism: Pedobacter frigidisoli. Proteins placed by automatic annotation (unreviewed entries).

Sub-pathway: lipid IV(A) from (3R)-3-hydroxytetradecanoyl-[acyl-carrier-protein] and UDP-N-acetyl-alpha-D-glucosamine
Step 2 of 6: UDP-3-O-acyl-N-acetylglucosamine deacetylase (EC 3.5.1.108); 3-hydroxyacyl-[acyl-carrier-protein] dehydratase (EC 4.2.1.59). Genes: lpxC (EZ449_05620, A0A4R0P4C3)
  a UDP-3-O-[(3R)-3-hydroxyacyl]-N-acetyl-alpha-D-glucosamine + H2O = a UDP-3-O-[(3R)-3-hydroxyacyl]-alpha-D-glucosamine + acetate [RHEA:67816]
  a (3R)-hydroxyacyl-[ACP] = a (2E)-enoyl-[ACP] + H2O [RHEA:13097]
Step 6 of 6: tetraacyldisaccharide 4'-kinase (EC 2.7.1.130). Genes: lpxK (EZ449_10285, A0A4R0P0I3)
  a lipid A disaccharide + ATP = a lipid IVA + ADP + H(+) [RHEA:67840]

Pathway: lipid IV(A) biosynthesis (glycolipid biosynthesis) in Pedobacter frigidisoli.
